xylan biosynthesis

Organism: Linum usitatissimum
Source: FlaxCyc enzyme list, placed on PMN pathways by enzyme name (computationally predicted pathway/genome database)

Steps:
1. UDP-α-D-xylose + a (1→4)-β-D-xylan => UDP + a (1→4)-β-D-xylan (EC 2.4.2.24; RXN-9104)
   enzyme: alpha-xylosyltransferase, encoded by LUS10001619.G, LUS10010024.G, LUS10012119.G, LUS10011500.G, LUS10030453.G, LUS10030454.G, LUS10030455.G, LUS10019325.G, LUS10011736.G, LUS10013851.G, LUS10022982.G, LUS10009247.G, LUS10009248.G, LUS10041601.G, LUS10002134.G, LUS10010268.G, LUS10025046.G, LUS10000755.G, LUS10038009.G, LUS10038008.G, LUS10015069.G, LUS10019917.G, LUS10026487.G, LUS10026568.G, LUS10026609.G, LUS10026610.G, LUS10032817.G, LUS10007692.G, LUS10033785.G
2. UDP-α-D-glucuronate + a (1→4)-β-D-xylan => a glucuronoxylan + UDP (EC 2.4.1; RXN-9094)
   no enzyme is linked to this step in the database
3. UDP-β-L-arabinopyranose + a (1→4)-β-D-xylan => an arabinoxylan + UDP (EC 2.4.2; RXN-9093)
   no enzyme is linked to this step in the database
   follows step 1

Genes (29): LUS10001619.G, LUS10010024.G, LUS10012119.G, LUS10011500.G, LUS10030453.G, LUS10030454.G, LUS10030455.G, LUS10019325.G, LUS10011736.G, LUS10013851.G, LUS10022982.G, LUS10009247.G, LUS10009248.G, LUS10041601.G, LUS10002134.G, LUS10010268.G, LUS10025046.G, LUS10000755.G, LUS10038009.G, LUS10038008.G, LUS10015069.G, LUS10019917.G, LUS10026487.G, LUS10026568.G, LUS10026609.G, LUS10026610.G, LUS10032817.G, LUS10007692.G, LUS10033785.G

Identifier: PWY-5800
Pathway class: Secondary Cell Wall
Linked pathways: UDP-α-D-xylose -> UDP-α-D-xylose biosynthesis
Evidence in the reference record: experimental
References: PMID 17944810

Summary (from the reference record of this pathway):
Xylans are a major group of hemicellulose present in the plant cell wall especially in the secondary cell wall and considered to be the second most abundant biopolymer in the plant kingdom. They consist of an β-(1- 4) linked D-xylosyl back bone partially substituted on C2 or C3 position with α- linked L-arabinose or acetyl esters or 4-O-methyl D-glucuronate or D-glucuronate. The ratio and type of substitution vary from plant to plant and even between cell types with in the same plant. While the primary cell walls of dicot plants have α-D-glucuronate (GlcA) and/or 4-O-methyl-α-D-glucuronate (4-O-Me-GlcA) residues as at O-2 of one out of every 6 to 12 xylosyl residue, the xylans in primary walls of grasses have abundant α-L-arabinofuranosyl side chains attached through (1-3) and (1-2) linkages and have only a small amount of glucuronosyl side chains[PMID 11469588].
